FMN biosynthesis in Galactobacter caseinivorans

Class: Cofactor biosynthesis. Proteins placed by automatic annotation (unreviewed entries).

Sub-pathway: FMN from riboflavin (ATP route)
Step 1 of 1: riboflavin kinase (EC 2.7.1.26); FAD synthase (EC 2.7.7.2). Genes: DWQ67_06735 (A0A496PJW4)
  riboflavin + ATP = FMN + ADP + H(+) [RHEA:14357]
  FMN + ATP + H(+) = FAD + diphosphate [RHEA:17237]
